Organism: Solanum tuberosum
Source: PlantRegMap
Method: promoter scan with the factor's binding motif, no further support

Genes with the motif in their promoter (505):
PGSC0003DMG400042818, PGSC0003DMG400039783, PGSC0003DMG400020235, PGSC0003DMG400014140, PGSC0003DMG400043953, PGSC0003DMG400045094, PGSC0003DMG400036009, PGSC0003DMG401011442, PGSC0003DMG400045538, PGSC0003DMG400000288, PGSC0003DMG400045260, PGSC0003DMG400026220, PGSC0003DMG400022208, PGSC0003DMG400004681, PGSC0003DMG400030396, PGSC0003DMG400014992, PGSC0003DMG400011191, PGSC0003DMG400023111, PGSC0003DMG400007995, PGSC0003DMG400022902, PGSC0003DMG400018692, PGSC0003DMG400031822, PGSC0003DMG402009161, PGSC0003DMG400021279, PGSC0003DMG400008057,
PGSC0003DMG400040050, PGSC0003DMG400009513, PGSC0003DMG401023481, PGSC0003DMG400034960, PGSC0003DMG400038578, PGSC0003DMG400029822, PGSC0003DMG400011758, PGSC0003DMG402020874, PGSC0003DMG400023495, PGSC0003DMG400038193, PGSC0003DMG400041439, PGSC0003DMG402004603, PGSC0003DMG400023012, PGSC0003DMG401012996, PGSC0003DMG400022126, PGSC0003DMG401020085, PGSC0003DMG400026690, PGSC0003DMG400027829, PGSC0003DMG400026719, PGSC0003DMG400001835, PGSC0003DMG400040282, PGSC0003DMG400045863, PGSC0003DMG400001749, PGSC0003DMG400043597, PGSC0003DMG400028212,
PGSC0003DMG400029401, PGSC0003DMG400037777, PGSC0003DMG400038580, PGSC0003DMG400036030, PGSC0003DMG400027911, PGSC0003DMG400023654, PGSC0003DMG400043346, PGSC0003DMG400018956, PGSC0003DMG400026391, PGSC0003DMG400027378, PGSC0003DMG400022112, PGSC0003DMG400000466, PGSC0003DMG400030432, PGSC0003DMG400004636, PGSC0003DMG400041405, PGSC0003DMG400000248, PGSC0003DMG400030873, PGSC0003DMG400005127, PGSC0003DMG400046895, PGSC0003DMG400030450, PGSC0003DMG400014425, PGSC0003DMG400021897, PGSC0003DMG400001876, PGSC0003DMG401006212, PGSC0003DMG400036843,
PGSC0003DMG400042056, PGSC0003DMG400035158, PGSC0003DMG400031756, PGSC0003DMG400026735, PGSC0003DMG400009058, PGSC0003DMG400019123, PGSC0003DMG400001024, PGSC0003DMG400014406, PGSC0003DMG400000188, PGSC0003DMG400003713, PGSC0003DMG400045929, PGSC0003DMG400041573, PGSC0003DMG400014056, PGSC0003DMG400035892, PGSC0003DMG400018936, PGSC0003DMG400017666, PGSC0003DMG400034797, PGSC0003DMG400017928, PGSC0003DMG400030538, PGSC0003DMG400037099, PGSC0003DMG402013517, PGSC0003DMG400031231, PGSC0003DMG402005880, PGSC0003DMG400001804, PGSC0003DMG400022185,
PGSC0003DMG400041569, PGSC0003DMG400019064, PGSC0003DMG400037102, PGSC0003DMG400015414, PGSC0003DMG400009971, PGSC0003DMG400009445, PGSC0003DMG400025191, PGSC0003DMG400014479, PGSC0003DMG400029287, PGSC0003DMG402013075, PGSC0003DMG400002646, PGSC0003DMG400022180, PGSC0003DMG400020209, PGSC0003DMG400019035, PGSC0003DMG400022399, PGSC0003DMG400027462, PGSC0003DMG400007837, PGSC0003DMG400015681, PGSC0003DMG400024492, PGSC0003DMG400031293, PGSC0003DMG400015528, PGSC0003DMG400006058, PGSC0003DMG400045967, PGSC0003DMG400022647, PGSC0003DMG400045540,
PGSC0003DMG400023151, PGSC0003DMG400046676, PGSC0003DMG400007194, PGSC0003DMG400046923, PGSC0003DMG400023080, PGSC0003DMG400013225, PGSC0003DMG400005033, PGSC0003DMG400041192, PGSC0003DMG400008500, PGSC0003DMG401007388, PGSC0003DMG400022417, PGSC0003DMG400024690, PGSC0003DMG400040329, PGSC0003DMG400043519, PGSC0003DMG400030784, PGSC0003DMG400002489, PGSC0003DMG400016746, PGSC0003DMG400015157, PGSC0003DMG400036615, PGSC0003DMG400031528, PGSC0003DMG400032137, PGSC0003DMG400029853, PGSC0003DMG400043059, PGSC0003DMG400026046, PGSC0003DMG400041667,
PGSC0003DMG400028067, PGSC0003DMG400035662, PGSC0003DMG400035344, PGSC0003DMG400003680, PGSC0003DMG400021722, PGSC0003DMG400036111, PGSC0003DMG400004037, PGSC0003DMG400047078, PGSC0003DMG402027913, PGSC0003DMG400021115, PGSC0003DMG400009293, PGSC0003DMG400035055, PGSC0003DMG400019847, PGSC0003DMG400020420, PGSC0003DMG400030345, PGSC0003DMG400020777, PGSC0003DMG400027365, PGSC0003DMG400010202, PGSC0003DMG400017246, PGSC0003DMG400042842, PGSC0003DMG402000668, PGSC0003DMG400029753, PGSC0003DMG400002212, PGSC0003DMG400011659, PGSC0003DMG400037159,
PGSC0003DMG400039904, PGSC0003DMG401016456, PGSC0003DMG400022806, PGSC0003DMG400006821, PGSC0003DMG400009935, PGSC0003DMG400038994, PGSC0003DMG400011440, PGSC0003DMG400002867, PGSC0003DMG400023704, PGSC0003DMG400006844, PGSC0003DMG400011434, PGSC0003DMG400018101, PGSC0003DMG400025038, PGSC0003DMG400022244, PGSC0003DMG400037817, PGSC0003DMG400005816, PGSC0003DMG400004499, PGSC0003DMG400038514, PGSC0003DMG400005893, PGSC0003DMG400006983, PGSC0003DMG400046432, PGSC0003DMG401030580, PGSC0003DMG400024825, PGSC0003DMG400002722, PGSC0003DMG400014316,
PGSC0003DMG400012554, PGSC0003DMG400037078, PGSC0003DMG400020372, PGSC0003DMG400045378, PGSC0003DMG400007091, PGSC0003DMG404030108, PGSC0003DMG400002837, PGSC0003DMG400046641, PGSC0003DMG400000120, PGSC0003DMG400003280, PGSC0003DMG400025052, PGSC0003DMG400015809, PGSC0003DMG400004788, PGSC0003DMG400034769, PGSC0003DMG400042562, PGSC0003DMG400042589, PGSC0003DMG400012868, PGSC0003DMG400017198, PGSC0003DMG401000410, PGSC0003DMG400015824, PGSC0003DMG400024788, PGSC0003DMG400006342, PGSC0003DMG400024713, PGSC0003DMG400008952, PGSC0003DMG402025925,
PGSC0003DMG400022514, PGSC0003DMG400019747, PGSC0003DMG400040326, PGSC0003DMG400003743, PGSC0003DMG400041458, PGSC0003DMG400003312, PGSC0003DMG400018624, PGSC0003DMG400035008, PGSC0003DMG400019874, PGSC0003DMG400004372, PGSC0003DMG400003187, PGSC0003DMG400041247, PGSC0003DMG400025180, PGSC0003DMG400018548, PGSC0003DMG400035237, PGSC0003DMG400023010, PGSC0003DMG400019537, PGSC0003DMG400037683, PGSC0003DMG400019832, PGSC0003DMG400015184, PGSC0003DMG400045130, PGSC0003DMG400016730, PGSC0003DMG400037590, PGSC0003DMG400017858, PGSC0003DMG402012996,
PGSC0003DMG400014964, PGSC0003DMG402011958, PGSC0003DMG400019364, PGSC0003DMG400012177, PGSC0003DMG400046365, PGSC0003DMG403025662, PGSC0003DMG402019059, PGSC0003DMG400023007, PGSC0003DMG400042768, PGSC0003DMG400013458, PGSC0003DMG400018415, PGSC0003DMG400044055, PGSC0003DMG400004174, PGSC0003DMG401015759, PGSC0003DMG400012452, PGSC0003DMG400036806, PGSC0003DMG401028574, PGSC0003DMG400024105, PGSC0003DMG400028674, PGSC0003DMG400038603, PGSC0003DMG400022515, PGSC0003DMG400008564, PGSC0003DMG400030872, PGSC0003DMG400008062, PGSC0003DMG400027387,
PGSC0003DMG400046290, PGSC0003DMG400028692, PGSC0003DMG400004477, PGSC0003DMG400008977, PGSC0003DMG400046724, PGSC0003DMG400039508, PGSC0003DMG400011315, PGSC0003DMG400026778, PGSC0003DMG400024058, PGSC0003DMG400043932, PGSC0003DMG400015828, PGSC0003DMG400001898, PGSC0003DMG400001668, PGSC0003DMG400005563, PGSC0003DMG400000222, PGSC0003DMG400016611, PGSC0003DMG400006200, PGSC0003DMG400042552, PGSC0003DMG400038354, PGSC0003DMG400013904, PGSC0003DMG400023343, PGSC0003DMG400004150, PGSC0003DMG400005585, PGSC0003DMG400017316, PGSC0003DMG400021831,
PGSC0003DMG402009385, PGSC0003DMG400005001, PGSC0003DMG400035193, PGSC0003DMG400040757, PGSC0003DMG400008666, PGSC0003DMG400038133, PGSC0003DMG400043773, PGSC0003DMG400012566, PGSC0003DMG400023466, PGSC0003DMG400021863, PGSC0003DMG400028357, PGSC0003DMG400015107, PGSC0003DMG401000567, PGSC0003DMG400030593, PGSC0003DMG402008272, PGSC0003DMG400028740, PGSC0003DMG400021808, PGSC0003DMG400023378, PGSC0003DMG400019569, PGSC0003DMG400002278, PGSC0003DMG400008219, PGSC0003DMG400042664, PGSC0003DMG400017255, PGSC0003DMG400004115, PGSC0003DMG400013988,
PGSC0003DMG400018018, PGSC0003DMG400024339, PGSC0003DMG400023837, PGSC0003DMG400040261, PGSC0003DMG400034824, PGSC0003DMG400042692, PGSC0003DMG400014203, PGSC0003DMG400025581, PGSC0003DMG400036966, PGSC0003DMG400023316, PGSC0003DMG400016795, PGSC0003DMG400039357, PGSC0003DMG400004480, PGSC0003DMG400002965, PGSC0003DMG400018715, PGSC0003DMG400026660, PGSC0003DMG400030653, PGSC0003DMG400006041, PGSC0003DMG400031792, PGSC0003DMG400043352, PGSC0003DMG400037297, PGSC0003DMG400034903, PGSC0003DMG400005006, PGSC0003DMG400011651, PGSC0003DMG402024742,
PGSC0003DMG400030340, PGSC0003DMG402017043, PGSC0003DMG400028916, PGSC0003DMG400041940, PGSC0003DMG400023110, PGSC0003DMG400006704, PGSC0003DMG400039359, PGSC0003DMG400041263, PGSC0003DMG400046916, PGSC0003DMG400015897, PGSC0003DMG400000729, PGSC0003DMG400020332, PGSC0003DMG401003620, PGSC0003DMG400008144, PGSC0003DMG401024882, PGSC0003DMG400040902, PGSC0003DMG400010188, PGSC0003DMG400000400, PGSC0003DMG400012890, PGSC0003DMG400019844, PGSC0003DMG400000257, PGSC0003DMG400014780, PGSC0003DMG400031345, PGSC0003DMG400046010, SAR2,
PGSC0003DMG400031041, PGSC0003DMG400002017, PGSC0003DMG400033169, PGSC0003DMG401029143, PGSC0003DMG400008900, PGSC0003DMG400044665, PGSC0003DMG400012285, PGSC0003DMG402011001, PGSC0003DMG400007579, PGSC0003DMG400022114, PGSC0003DMG402024031, PGSC0003DMG400002330, PGSC0003DMG400027239, PGSC0003DMG402009541, PGSC0003DMG400025156, PGSC0003DMG400024928, PGSC0003DMG400027833, PGSC0003DMG400017169, PGSC0003DMG400016291, PGSC0003DMG400029880, PGSC0003DMG400030262, PGSC0003DMG400038665, PGSC0003DMG402031260, PGSC0003DMG400037809, PGSC0003DMG401005047,
PGSC0003DMG400041644, PGSC0003DMG400018845, PGSC0003DMG400013987, PGSC0003DMG400020630, PGSC0003DMG400021777, PGSC0003DMG400039919, PGSC0003DMG400041153, PGSC0003DMG400019381, PGSC0003DMG400032093, PGSC0003DMG400027638, PGSC0003DMG400046531, PGSC0003DMG401014790, PGSC0003DMG400015117, PGSC0003DMG400001509, PGSC0003DMG400006811, PGSC0003DMG400026479, PGSC0003DMG400018734, PGSC0003DMG400044155, PGSC0003DMG400024750, PGSC0003DMG400047111, PGSC0003DMG400016898, PGSC0003DMG400023037, PGSC0003DMG400012782, PGSC0003DMG400020316, PGSC0003DMG400042997,
PGSC0003DMG400037398, PGSC0003DMG400001272, PGSC0003DMG401012214, PGSC0003DMG400025950, PGSC0003DMG400042736, PGSC0003DMG400041517, PGSC0003DMG400011441, PGSC0003DMG400028088, PGSC0003DMG400014786, PGSC0003DMG400038773, PGSC0003DMG400016515, PGSC0003DMG400019496, PGSC0003DMG401025754, PGSC0003DMG400029633, PGSC0003DMG400035036, PGSC0003DMG400013108, PGSC0003DMG400035581, PGSC0003DMG400001676, PGSC0003DMG400026540, PGSC0003DMG401028586, PGSC0003DMG400005495, PGSC0003DMG400010633, PGSC0003DMG400005656, PGSC0003DMG400047276, PGSC0003DMG400045196,
PGSC0003DMG401015311, PGSC0003DMG400007819, PGSC0003DMG400030715, PGSC0003DMG400043791, PGSC0003DMG400043216, PGSC0003DMG400012075, PGSC0003DMG400035070, PGSC0003DMG403028300, PGSC0003DMG400026619, PGSC0003DMG400026830, PGSC0003DMG400034805, PGSC0003DMG400018369, PGSC0003DMG400014586, PGSC0003DMG400035636, PGSC0003DMG400030746, PGSC0003DMG401021124, PGSC0003DMG400042382, PGSC0003DMG400034715, PGSC0003DMG400009185, PGSC0003DMG402011442, PGSC0003DMG400042945, PGSC0003DMG401029358, PGSC0003DMG400020845, PGSC0003DMG400008731, PGSC0003DMG400008926,
PGSC0003DMG400034826, PGSC0003DMG400040234, PGSC0003DMG400045234, PGSC0003DMG400018514, PGSC0003DMG400008140, PGSC0003DMG402003185, PGSC0003DMG400035852, PGSC0003DMG400014737, PGSC0003DMG400042080, PGSC0003DMG400015228, PGSC0003DMG400046577, PGSC0003DMG400014854, PGSC0003DMG400007833, PGSC0003DMG400008060, PGSC0003DMG401029274, PGSC0003DMG400007522, PGSC0003DMG400005427, PGSC0003DMG400042183, PTB7, PGSC0003DMG400024415, PGSC0003DMG402024850, PGSC0003DMG401016244, PGSC0003DMG400000984, PGSC0003DMG400027493, PGSC0003DMG400040827,
PGSC0003DMG400019198, PGSC0003DMG400046579, PGSC0003DMG400016523, PGSC0003DMG400026773, PGSC0003DMG400035005

Regulon: PGSC0003DMG400000811 targets
